Protoporphyrin-IX biosynthesis in Phragmitibacter flavus

Class: Porphyrin-containing compound metabolism. Proteins placed by automatic annotation (unreviewed entries).

Sub-pathway: 5-aminolevulinate from L-glutamyl-tRNA(Glu)
Step 1 of 2: glutamyl-tRNA reductase (EC 1.2.1.70). Genes: hemA (FEM03_11775, A0A5R8KDM3)
  (S)-4-amino-5-oxopentanoate + tRNA(Glu) + NADP(+) = L-glutamyl-tRNA(Glu) + NADPH + H(+) [RHEA:12344]
Step 2 of 2: glutamate-1-semialdehyde 2,1-aminomutase (EC 5.4.3.8). Genes: hemL (FEM03_06325, A0A5R8KHN3)
  (S)-4-amino-5-oxopentanoate = 5-aminolevulinate [RHEA:14265]

Sub-pathway: coproporphyrinogen-III from 5-aminolevulinate
Step 1 of 4: porphobilinogen synthase (EC 4.2.1.24). Genes: hemB (FEM03_10795, A0A5R8KER5)
  2 5-aminolevulinate = porphobilinogen + 2 H2O + H(+) [RHEA:24064]
